MapMan bin: Cellular respiration > oxidative phosphorylation > cytochrome c > cytochrome c protein
Species: Lactuca sativa
Database: MapMan bin assignment (PLAZA 5.0)
Identifier: 2.4.4.1
Parent bin: Cellular respiration > oxidative phosphorylation > cytochrome c

Genes assigned to this bin (2):
- Lsat_1_v5_gn_4_135380
- Lsat_1_v5_gn_9_121260
